Organism: Rattus norvegicus (translated from human by orthology)
Evidence: text mining, prediction, high-throughput screens or automatic expansion of pathway diagrams; not curated as such by hand

Text-mined or predicted regulation:
- Transcription factors without a cited paper, each regulates transcription of [this gene product]: A0A8I5ZMQ8, Foxa1, Gata2, Gata3, Mitf, Tfap2c [PAZAR, DoRothEA confidence D]; Fos [JASPAR, PAZAR, DoRothEA confidence C]

Target: Ccdc70
Identifier: A0A8I5ZTU4